Carbohydrate-active enzymes of one genome, by CAZy family (locus or protein name [GenBank protein]).
Glycoside Hydrolases (GH) in 55 proteins; GlycosylTransferases (GT) in 29 proteins; Carbohydrate Esterases (CE) in 3 proteins; Auxiliary Activitys (AA) in 1 proteins; Carbohydrate-Binding Modules (CBM) in 16 proteins

GH1 (3): KAM376_22460 [BCR29240.1]; KAM376_23620 [BCR29356.1]; KAM376_09840 [BCR27978.1]
GH2 (2): KAM376_40220 (LacZ) [BCR31016.1]; KAM376_00680 [BCR27062.1]
GH3 (2): KAM376_09880 [BCR27982.1]; KAM376_22420 [BCR29236.1]
GH8 (2): KAM376_06710 (fragment) [BCR27665.1]; KAM376_06720 (fragment) [BCR27666.1]
GH9 (1): KAM376_30570 [BCR30051.1]
GH13 (5): KAM376_10920 (MalS) [BCR28086.1]; KAM376_35070 [BCR30501.1]; KAM376_36860 (TreC) [BCR30680.1]; KAM376_23370 [BCR29331.1]; KAM376_03500 [BCR27344.1]
GH16 (1): KAM376_09820 (BglS) [BCR27976.1]
GH18+CBM5+CBM5 (1): KAM376_08790 [BCR27873.1]
GH19 (2): KAM376_20090 (fragment) [BCR29003.1]; KAM376_25140 [BCR29508.1]
GH19+CBM5 (1): KAM376_20100 (fragment) [BCR29004.1]
GH20 (2): KAM376_28130 [BCR29807.1]; KAM376_30600 [BCR30054.1]
GH23 (9): KAM376_37440 [BCR30738.1]; KAM376_19320 [BCR28926.1]; KAM376_02240 [BCR27218.1]; KAM376_44260 [BCR31420.1]; KAM376_36420 [BCR30636.1]; KAM376_11760 [BCR28170.1]; KAM376_08600 [BCR27854.1]; KAM376_27850 (SlT) [BCR29779.1]; KAM376_17910 (MltF) [BCR28785.1]
GH23+CBM50+CBM50+CBM50 (1): KAM376_27790 [BCR29773.1]
GH32 (1): KAM376_14120 [BCR28406.1]
GH36 (1): KAM376_24510 [BCR29445.1]
GH42 (1): KAM376_24280 (BgaB) [BCR29422.1]
GH53 (3): KAM376_24260 [BCR29420.1]; KAM376_24290 [BCR29423.1]; KAM376_24360 (GalA) [BCR29430.1]
GH63 (1): KAM376_30760 [BCR30070.1]
GH73 (1): KAM376_15500 (FlgJ) [BCR28544.1]
GH77 (1): KAM376_07100 (MalQ) [BCR27704.1]
GH84 (1): KAM376_28640 [BCR29858.1]
GH102 (1): KAM376_20290 (MltA) [BCR29023.1]
GH103 (3): KAM376_32030 (Mltβ-2) [BCR30197.1]; KAM376_22080 [BCR29202.1]; KAM376_28000 (Mltβ-1) [BCR29794.1]
GHnc (3): KAM376_12710 [BCR28265.1]; KAM376_06160 [BCR27610.1]; KAM376_21120 [BCR29106.1]
GT1 (1): KAM376_07980 [BCR27792.1]
GT2 (7): KAM376_38590 [BCR30853.1]; KAM376_06690 (BcsA) [BCR27663.1]; KAM376_41240 [BCR31118.1]; KAM376_15050 [BCR28499.1]; KAM376_10950 [BCR28089.1]; KAM376_15070 [BCR28501.1]; KAM376_08610 [BCR27855.1]
GT4 (1): KAM376_38580 [BCR30852.1]
GT4+CE4 (1): KAM376_38610 [BCR30855.1]
GT5 (1): KAM376_36550 (GlgA) [BCR30649.1]
GT9 (3): KAM376_41230 (RfaF) [BCR31117.1]; KAM376_00320 [BCR27026.1]; KAM376_41250 [BCR31119.1]
GT19 (1): KAM376_10720 (LpxB) [BCR28066.1]
GT28 (1): KAM376_37330 (MurG) [BCR30727.1]
GT30 (1): KAM376_41220 (WaaA) [BCR31116.1]
GT35 (1): KAM376_19510 [BCR28945.1]
GT51 (4): KAM376_26470 (PbpC) [BCR29641.1]; KAM376_31400 (MrcA) [BCR30134.1]; KAM376_34570 (MrcB) [BCR30451.1]; KAM376_22140 (MtgA) [BCR29208.1]
GT83 (1): KAM376_08640 (fragment) [BCR27858.1]
GT104 (1): KAM376_31690 [BCR30163.1]
GT119 (2): KAM376_37340 (FtsW) [BCR30728.1]; KAM376_32020 (MrdB) [BCR30196.1]
GT121 (1): KAM376_38600 [BCR30854.1]
GTnc (2): KAM376_26310 (fragment) [BCR29625.1]; KAM376_10930 [BCR28087.1]
CE9 (1): KAM376_28160 (Nagα-2) [BCR29810.1]
CE11 (1): KAM376_37280 (LpxC) (fragment) [BCR30722.1]
AA10+CBM73 (1): KAM376_06550 [BCR27649.1]
CBM4+GH9 (1): KAM376_09870 [BCR27981.1]
CBM34+GH13 (1): KAM376_40740 [BCR31068.1]
CBM41+CBM48+GH13 (1): KAM376_06770 [BCR27671.1]
CBM48+GH13 (2): KAM376_07110 (GlgB) [BCR27705.1]; KAM376_07120 (Glgx-2) [BCR27706.1]
CBM50 (2): KAM376_08320 [BCR27826.1]; KAM376_01200 [BCR27114.1]
CBM50+CBM50 (1): KAM376_35160 (NlpD) [BCR30510.1]
CBM73+GH18+CBM5 (1): KAM376_33420 [BCR30336.1]
CBMnc (1): KAM376_00240 [BCR27018.1]

This is Aeromonas caviae KAM376.